DUMP biosynthesis in Arcticibacter tournemirensis

Class: Pyrimidine metabolism. Proteins placed by automatic annotation (unreviewed entries).

Sub-pathway: dUMP from dCTP (dUTP route)
Step 2 of 2: dUTP diphosphatase (EC 3.6.1.23). Genes: dut (F1649_05830, A0A5M9HCN7)
  dUTP + H2O = dUMP + diphosphate + H(+) [RHEA:10248]
